Peptidoglycan recycling in Acetobacter persici

Class: Cell wall biogenesis. Proteins placed by automatic annotation (unreviewed entries).

Member: anhydro-N-acetylmuramic acid kinase (EC 2.7.1.170). Genes: anmK (DmAi_27530, A0A6V8IBT9)
  1,6-anhydro-N-acetyl-beta-muramate + ATP + H2O = N-acetyl-D-muramate 6-phosphate + ADP + H(+) [RHEA:24952]
Member: N-acetylmuramic acid 6-phosphate etherase (EC 4.2.1.126). Genes: murQ (DmAi_13130, A0A6V8I774)
  N-acetyl-D-muramate 6-phosphate + H2O = N-acetyl-D-glucosamine 6-phosphate + (R)-lactate [RHEA:26410]
